Organism: Beta vulgaris subsp. vulgaris
Source: MapMan bin assignment (MapMan store resource 534)

Genes assigned to this bin (6):
bv1_007430_noww, bv3_070560_mixs, bv4_078260_xqzy, bv4_078270_wzco, bv9_207980_cmxr, bv9_220920_hrmx

MapMan bin: Protein modification > cysteine disulfide formation > endoplasmic reticulum > protein disulfide isomerase (PDI-L)
Identifier: 18.12.1.4
Parent bin: Protein modification > cysteine disulfide formation > endoplasmic reticulum
